EMBL GEMs Listeria monocytogenes EGD e: Oxidative Phosphorylation
Organism: Listeria monocytogenes EGD e
7 reactions and 8 genes.
The model file names no subsystems; reactions are grouped by the subsystem or pathway that their identifiers have in BiGG, VMH, KEGG or MetaCyc, so a group may be only a fragment of its pathway.

1. Calcium transport via ABC system (CA2abc), EC 3.6.3.8
   ATP [cytosol] + H2O [cytosol] + Calcium [extracellular space] -> ADP [cytosol] + Calcium [cytosol] + H+ [cytosol] + Phosphate [cytosol]
   Genes: NP_464367.1

2. Glycerol-3-phosphate dehydrogenase (ubiquinone-8) (G3PD5)
   Glycerol 3-phosphate + Ubiquinone-8 -> Dihydroxyacetone phosphate + Ubiquinol-8  (cytosol)
   Genes: NP_464818.1

3. Glycerol-3-phosphate dehydrogenase (menaquinone-8) (G3PD6)
   Glycerol 3-phosphate + Menaquinone 8 -> Dihydroxyacetone phosphate + Menaquinol 8  (cytosol)
   Genes: NP_464818.1

4. Glycerol-3-phosphate dehydrogenase (demethylmenaquinone-8) (G3PD7), EC 1.1.99.5
   2-Demethylmenaquinone 8 + Glycerol 3-phosphate -> 2-Demethylmenaquinol 8 + Dihydroxyacetone phosphate  (cytosol)
   Genes: NP_464818.1

5. NADPH Quinone Reductase (Ubiquinone-8) (NADPHQR2)
   H+ + NADPH + Ubiquinone-8 -> NADP+ + Ubiquinol-8  (cytosol)
   Genes: NP_464140.1

6. Pyruvate oxidase (POX)
   H2O + Pyruvate + Ubiquinone-8 -> Acetate + CO2 + Ubiquinol-8  (cytosol)
   Genes: NP_464249.1

7. Thioredoxin reductase (NADPH) (TRDR), EC 1.8.1.9
   H+ + NADPH + Oxidized thioredoxin -> NADP+ + Reduced thioredoxin  (cytosol)
   Genes: NP_465442.1 or NP_465485.1 or NP_465913.1 or NP_466001.1